Organism: Eutrema salsugineum
Source: PlantRegMap
Method: promoter scan with the factor's binding motif, no further support

Genes with the motif in their promoter (689):
Thhalv10000019m.g, Thhalv10000134m.g, Thhalv10000146m.g, Thhalv10000186m.g, Thhalv10000220m.g, Thhalv10000222m.g, Thhalv10000303m.g, Thhalv10000352m.g, Thhalv10000393m.g, Thhalv10000395m.g, Thhalv10000403m.g, Thhalv10000429m.g, Thhalv10000471m.g, Thhalv10000487m.g, Thhalv10000565m.g, Thhalv10000566m.g, Thhalv10000579m.g, Thhalv10000609m.g, Thhalv10000611m.g, Thhalv10000688m.g, Thhalv10000707m.g, Thhalv10000716m.g, Thhalv10000719m.g, Thhalv10000760m.g, Thhalv10000882m.g,
Thhalv10000915m.g, Thhalv10000939m.g, Thhalv10000988m.g, Thhalv10001024m.g, Thhalv10001063m.g, Thhalv10001133m.g, Thhalv10001155m.g, Thhalv10001206m.g, Thhalv10001221m.g, Thhalv10001292m.g, Thhalv10001367m.g, Thhalv10001388m.g, Thhalv10001446m.g, Thhalv10001478m.g, Thhalv10001508m.g, Thhalv10001643m.g, Thhalv10001716m.g, Thhalv10001792m.g, Thhalv10001847m.g, Thhalv10001875m.g, Thhalv10001895m.g, Thhalv10001897m.g, Thhalv10001921m.g, Thhalv10001948m.g, Thhalv10002012m.g,
Thhalv10002031m.g, Thhalv10002148m.g, Thhalv10002158m.g, Thhalv10002258m.g, Thhalv10002320m.g, Thhalv10002321m.g, Thhalv10002332m.g, Thhalv10002385m.g, Thhalv10002451m.g, Thhalv10002466m.g, Thhalv10002501m.g, Thhalv10002560m.g, Thhalv10002596m.g, Thhalv10002679m.g, Thhalv10002761m.g, Thhalv10002821m.g, Thhalv10002830m.g, Thhalv10002843m.g, Thhalv10002848m.g, Thhalv10002892m.g, Thhalv10002942m.g, Thhalv10002948m.g, Thhalv10003028m.g, Thhalv10003031m.g, Thhalv10003128m.g,
Thhalv10003179m.g, Thhalv10003223m.g, Thhalv10003270m.g, Thhalv10003281m.g, Thhalv10003296m.g, Thhalv10003298m.g, Thhalv10003306m.g, Thhalv10003324m.g, Thhalv10003330m.g, Thhalv10003333m.g, Thhalv10003358m.g, Thhalv10003376m.g, Thhalv10003405m.g, Thhalv10003477m.g, Thhalv10003482m.g, Thhalv10003483m.g, Thhalv10003488m.g, Thhalv10003540m.g, Thhalv10003548m.g, Thhalv10003585m.g, Thhalv10003639m.g, Thhalv10003647m.g, Thhalv10003686m.g, Thhalv10003694m.g, Thhalv10003719m.g,
Thhalv10003728m.g, Thhalv10003843m.g, Thhalv10003849m.g, Thhalv10004012m.g, Thhalv10004017m.g, Thhalv10004095m.g, Thhalv10004122m.g, Thhalv10004234m.g, Thhalv10004236m.g, Thhalv10004276m.g, Thhalv10004290m.g, Thhalv10004294m.g, Thhalv10004507m.g, Thhalv10004539m.g, Thhalv10004655m.g, Thhalv10004662m.g, Thhalv10004744m.g, Thhalv10004764m.g, Thhalv10004844m.g, Thhalv10004870m.g, Thhalv10004879m.g, Thhalv10004883m.g, Thhalv10004951m.g, Thhalv10005016m.g, Thhalv10005106m.g,
Thhalv10005332m.g, Thhalv10005364m.g, Thhalv10005423m.g, Thhalv10005521m.g, Thhalv10005535m.g, Thhalv10005546m.g, Thhalv10005549m.g, Thhalv10005558m.g, Thhalv10005564m.g, Thhalv10005582m.g, Thhalv10005595m.g, Thhalv10005644m.g, Thhalv10005690m.g, Thhalv10005710m.g, Thhalv10005830m.g, Thhalv10005880m.g, Thhalv10005926m.g, Thhalv10005945m.g, Thhalv10006007m.g, Thhalv10006010m.g, Thhalv10006078m.g, Thhalv10006148m.g, Thhalv10006149m.g, Thhalv10006159m.g, Thhalv10006204m.g,
Thhalv10006260m.g, Thhalv10006296m.g, Thhalv10006300m.g, Thhalv10006371m.g, Thhalv10006422m.g, Thhalv10006440m.g, Thhalv10006472m.g, Thhalv10006524m.g, Thhalv10006563m.g, Thhalv10006595m.g, Thhalv10006708m.g, Thhalv10006738m.g, Thhalv10006759m.g, Thhalv10006785m.g, Thhalv10006790m.g, Thhalv10006885m.g, Thhalv10006886m.g, Thhalv10006890m.g, Thhalv10006921m.g, Thhalv10006939m.g, Thhalv10006969m.g, Thhalv10007087m.g, Thhalv10007148m.g, Thhalv10007173m.g, Thhalv10007256m.g,
Thhalv10007319m.g, Thhalv10007350m.g, Thhalv10007360m.g, Thhalv10007432m.g, Thhalv10007457m.g, Thhalv10007475m.g, Thhalv10007611m.g, Thhalv10007664m.g, Thhalv10007666m.g, Thhalv10007703m.g, Thhalv10007713m.g, Thhalv10007773m.g, Thhalv10007781m.g, Thhalv10007804m.g, Thhalv10007851m.g, Thhalv10007882m.g, Thhalv10007893m.g, Thhalv10007924m.g, Thhalv10007949m.g, Thhalv10008009m.g, Thhalv10008020m.g, Thhalv10008030m.g, Thhalv10008033m.g, Thhalv10008155m.g, Thhalv10008212m.g,
Thhalv10008221m.g, Thhalv10008234m.g, Thhalv10008264m.g, Thhalv10008308m.g, Thhalv10008359m.g, Thhalv10008371m.g, Thhalv10008388m.g, Thhalv10008485m.g, Thhalv10008678m.g, Thhalv10008711m.g, Thhalv10008753m.g, Thhalv10008755m.g, Thhalv10008768m.g, Thhalv10008772m.g, Thhalv10008926m.g, Thhalv10009017m.g, Thhalv10009081m.g, Thhalv10009111m.g, Thhalv10009186m.g, Thhalv10009312m.g, Thhalv10009374m.g, Thhalv10009483m.g, Thhalv10009517m.g, Thhalv10009539m.g, Thhalv10009587m.g,
Thhalv10009730m.g, Thhalv10009812m.g, Thhalv10009837m.g, Thhalv10009838m.g, Thhalv10009885m.g, Thhalv10009953m.g, Thhalv10010059m.g, Thhalv10010201m.g, Thhalv10010308m.g, Thhalv10010350m.g, Thhalv10010380m.g, Thhalv10010457m.g, Thhalv10010458m.g, Thhalv10010460m.g, Thhalv10010465m.g, Thhalv10010472m.g, Thhalv10010512m.g, Thhalv10010599m.g, Thhalv10010603m.g, Thhalv10010605m.g, Thhalv10010610m.g, Thhalv10010654m.g, Thhalv10010693m.g, Thhalv10010800m.g, Thhalv10010906m.g,
Thhalv10010970m.g, Thhalv10010989m.g, Thhalv10010996m.g, Thhalv10010997m.g, Thhalv10011126m.g, Thhalv10011134m.g, Thhalv10011267m.g, Thhalv10011339m.g, Thhalv10011403m.g, Thhalv10011410m.g, Thhalv10011415m.g, Thhalv10011418m.g, Thhalv10011438m.g, Thhalv10011441m.g, Thhalv10011492m.g, Thhalv10011534m.g, Thhalv10011537m.g, Thhalv10011600m.g, Thhalv10011638m.g, Thhalv10011645m.g, Thhalv10011657m.g, Thhalv10011663m.g, Thhalv10011803m.g, Thhalv10011812m.g, Thhalv10011819m.g,
Thhalv10011855m.g, Thhalv10011912m.g, Thhalv10011931m.g, Thhalv10011932m.g, Thhalv10011960m.g, Thhalv10011987m.g, Thhalv10012029m.g, Thhalv10012110m.g, Thhalv10012137m.g, Thhalv10012239m.g, Thhalv10012278m.g, Thhalv10012285m.g, Thhalv10012301m.g, Thhalv10012416m.g, Thhalv10012467m.g, Thhalv10012485m.g, Thhalv10012623m.g, Thhalv10012642m.g, Thhalv10012715m.g, Thhalv10012730m.g, Thhalv10012773m.g, Thhalv10012803m.g, Thhalv10012835m.g, Thhalv10012914m.g, Thhalv10012941m.g,
Thhalv10012971m.g, Thhalv10013160m.g, Thhalv10013207m.g, Thhalv10013375m.g, Thhalv10013439m.g, Thhalv10013452m.g, Thhalv10013520m.g, Thhalv10013666m.g, Thhalv10013757m.g, Thhalv10013795m.g, Thhalv10013872m.g, Thhalv10013875m.g, Thhalv10013937m.g, Thhalv10013983m.g, Thhalv10013999m.g, Thhalv10014002m.g, Thhalv10014036m.g, Thhalv10014047m.g, Thhalv10014071m.g, Thhalv10014099m.g, Thhalv10014117m.g, Thhalv10014168m.g, Thhalv10014242m.g, Thhalv10014262m.g, Thhalv10014275m.g,
Thhalv10014299m.g, Thhalv10014312m.g, Thhalv10014361m.g, Thhalv10014432m.g, Thhalv10014434m.g, Thhalv10014463m.g, Thhalv10014495m.g, Thhalv10014504m.g, Thhalv10014517m.g, Thhalv10014574m.g, Thhalv10014586m.g, Thhalv10014739m.g, Thhalv10014771m.g, Thhalv10014772m.g, Thhalv10014871m.g, Thhalv10014882m.g, Thhalv10014920m.g, Thhalv10014972m.g, Thhalv10015066m.g, Thhalv10015152m.g, Thhalv10015176m.g, Thhalv10015231m.g, Thhalv10015261m.g, Thhalv10015279m.g, Thhalv10015388m.g,
Thhalv10015409m.g, Thhalv10015425m.g, Thhalv10015484m.g, Thhalv10015485m.g, Thhalv10015594m.g, Thhalv10015600m.g, Thhalv10015607m.g, Thhalv10015615m.g, Thhalv10015671m.g, Thhalv10015700m.g, Thhalv10015732m.g, Thhalv10015762m.g, Thhalv10015769m.g, Thhalv10015875m.g, Thhalv10015952m.g, Thhalv10015969m.g, Thhalv10016024m.g, Thhalv10016039m.g, Thhalv10016087m.g, Thhalv10016093m.g, Thhalv10016094m.g, Thhalv10016197m.g, Thhalv10016277m.g, Thhalv10016331m.g, Thhalv10016575m.g,
Thhalv10016615m.g, Thhalv10016619m.g, Thhalv10016632m.g, Thhalv10016681m.g, Thhalv10016711m.g, Thhalv10016745m.g, Thhalv10016811m.g, Thhalv10016888m.g, Thhalv10016893m.g, Thhalv10016917m.g, Thhalv10016937m.g, Thhalv10017056m.g, Thhalv10017061m.g, Thhalv10017070m.g, Thhalv10017088m.g, Thhalv10017110m.g, Thhalv10017206m.g, Thhalv10017252m.g, Thhalv10017309m.g, Thhalv10017364m.g, Thhalv10017392m.g, Thhalv10017432m.g, Thhalv10017442m.g, Thhalv10017443m.g, Thhalv10017515m.g,
Thhalv10017527m.g, Thhalv10017537m.g, Thhalv10017631m.g, Thhalv10017655m.g, Thhalv10017668m.g, Thhalv10017700m.g, Thhalv10017703m.g, Thhalv10017733m.g, Thhalv10017774m.g, Thhalv10017776m.g, Thhalv10017808m.g, Thhalv10017824m.g, Thhalv10017843m.g, Thhalv10017848m.g, Thhalv10017922m.g, Thhalv10017953m.g, Thhalv10017988m.g, Thhalv10017997m.g, Thhalv10018022m.g, Thhalv10018025m.g, Thhalv10018036m.g, Thhalv10018140m.g, Thhalv10018154m.g, Thhalv10018166m.g, Thhalv10018177m.g,
Thhalv10018232m.g, Thhalv10018256m.g, Thhalv10018291m.g, Thhalv10018311m.g, Thhalv10018344m.g, Thhalv10018409m.g, Thhalv10018422m.g, Thhalv10018445m.g, Thhalv10018541m.g, Thhalv10018628m.g, Thhalv10018634m.g, Thhalv10018656m.g, Thhalv10018662m.g, Thhalv10018739m.g, Thhalv10018769m.g, Thhalv10018839m.g, Thhalv10018870m.g, Thhalv10018901m.g, Thhalv10018906m.g, Thhalv10018983m.g, Thhalv10019016m.g, Thhalv10019032m.g, Thhalv10019108m.g, Thhalv10019119m.g, Thhalv10019136m.g,
Thhalv10019138m.g, Thhalv10019143m.g, Thhalv10019154m.g, Thhalv10019196m.g, Thhalv10019226m.g, Thhalv10019371m.g, Thhalv10019397m.g, Thhalv10019438m.g, Thhalv10019527m.g, Thhalv10019534m.g, Thhalv10019557m.g, Thhalv10019558m.g, Thhalv10019627m.g, Thhalv10019720m.g, Thhalv10019727m.g, Thhalv10019739m.g, Thhalv10019742m.g, Thhalv10019767m.g, Thhalv10019773m.g, Thhalv10019831m.g, Thhalv10019863m.g, Thhalv10019984m.g, Thhalv10020029m.g, Thhalv10020137m.g, Thhalv10020178m.g,
Thhalv10020232m.g, Thhalv10020238m.g, Thhalv10020270m.g, Thhalv10020287m.g, Thhalv10020290m.g, Thhalv10020294m.g, Thhalv10020380m.g, Thhalv10020406m.g, Thhalv10020520m.g, Thhalv10020530m.g, Thhalv10020562m.g, Thhalv10020615m.g, Thhalv10020636m.g, Thhalv10020796m.g, Thhalv10020817m.g, Thhalv10020864m.g, Thhalv10020909m.g, Thhalv10020930m.g, Thhalv10020934m.g, Thhalv10020952m.g, Thhalv10020994m.g, Thhalv10021003m.g, Thhalv10021063m.g, Thhalv10021107m.g, Thhalv10021233m.g,
Thhalv10021245m.g, Thhalv10021339m.g, Thhalv10021374m.g, Thhalv10021395m.g, Thhalv10021526m.g, Thhalv10021534m.g, Thhalv10021791m.g, Thhalv10021848m.g, Thhalv10021920m.g, Thhalv10021948m.g, Thhalv10021984m.g, Thhalv10022021m.g, Thhalv10022033m.g, Thhalv10022101m.g, Thhalv10022142m.g, Thhalv10022180m.g, Thhalv10022238m.g, Thhalv10022323m.g, Thhalv10022497m.g, Thhalv10022525m.g, Thhalv10022589m.g, Thhalv10022592m.g, Thhalv10022647m.g, Thhalv10022658m.g, Thhalv10022703m.g,
Thhalv10022750m.g, Thhalv10022774m.g, Thhalv10022873m.g, Thhalv10022928m.g, Thhalv10022963m.g, Thhalv10022972m.g, Thhalv10023044m.g, Thhalv10023046m.g, Thhalv10023052m.g, Thhalv10023069m.g, Thhalv10023121m.g, Thhalv10023181m.g, Thhalv10023304m.g, Thhalv10023305m.g, Thhalv10023399m.g, Thhalv10023408m.g, Thhalv10023443m.g, Thhalv10023498m.g, Thhalv10023537m.g, Thhalv10023573m.g, Thhalv10023574m.g, Thhalv10023609m.g, Thhalv10023678m.g, Thhalv10023717m.g, Thhalv10023727m.g,
Thhalv10023758m.g, Thhalv10023796m.g, Thhalv10023811m.g, Thhalv10023829m.g, Thhalv10023866m.g, Thhalv10023881m.g, Thhalv10023883m.g, Thhalv10023902m.g, Thhalv10023912m.g, Thhalv10023916m.g, Thhalv10024027m.g, Thhalv10024065m.g, Thhalv10024109m.g, Thhalv10024129m.g, Thhalv10024362m.g, Thhalv10024430m.g, Thhalv10024465m.g, Thhalv10024517m.g, Thhalv10024542m.g, Thhalv10024544m.g, Thhalv10024584m.g, Thhalv10024755m.g, Thhalv10024827m.g, Thhalv10024832m.g, Thhalv10024879m.g,
Thhalv10024894m.g, Thhalv10025017m.g, Thhalv10025035m.g, Thhalv10025093m.g, Thhalv10025097m.g, Thhalv10025101m.g, Thhalv10025157m.g, Thhalv10025204m.g, Thhalv10025205m.g, Thhalv10025208m.g, Thhalv10025229m.g, Thhalv10025317m.g, Thhalv10025349m.g, Thhalv10025488m.g, Thhalv10025505m.g, Thhalv10025514m.g, Thhalv10025555m.g, Thhalv10025565m.g, Thhalv10025708m.g, Thhalv10025712m.g, Thhalv10025727m.g, Thhalv10025778m.g, Thhalv10025824m.g, Thhalv10025854m.g, Thhalv10025863m.g,
Thhalv10025868m.g, Thhalv10025871m.g, Thhalv10026078m.g, Thhalv10026090m.g, Thhalv10026172m.g, Thhalv10026204m.g, Thhalv10026342m.g, Thhalv10026389m.g, Thhalv10026420m.g, Thhalv10026434m.g, Thhalv10026512m.g, Thhalv10026520m.g, Thhalv10026563m.g, Thhalv10026582m.g, Thhalv10026628m.g, Thhalv10026634m.g, Thhalv10026656m.g, Thhalv10026746m.g, Thhalv10026773m.g, Thhalv10026817m.g, Thhalv10026857m.g, Thhalv10026869m.g, Thhalv10026962m.g, Thhalv10026965m.g, Thhalv10026968m.g,
Thhalv10027006m.g, Thhalv10027061m.g, Thhalv10027123m.g, Thhalv10027144m.g, Thhalv10027178m.g, Thhalv10027258m.g, Thhalv10027303m.g, Thhalv10027405m.g, Thhalv10027409m.g, Thhalv10027459m.g, Thhalv10027469m.g, Thhalv10027472m.g, Thhalv10027473m.g, Thhalv10027479m.g, Thhalv10027520m.g, Thhalv10027536m.g, Thhalv10027537m.g, Thhalv10027586m.g, Thhalv10027608m.g, Thhalv10027643m.g, Thhalv10027686m.g, Thhalv10027727m.g, Thhalv10027793m.g, Thhalv10027832m.g, Thhalv10027937m.g,
Thhalv10027999m.g, Thhalv10028061m.g, Thhalv10028147m.g, Thhalv10028177m.g, Thhalv10028231m.g, Thhalv10028239m.g, Thhalv10028249m.g, Thhalv10028319m.g, Thhalv10028325m.g, Thhalv10028333m.g, Thhalv10028344m.g, Thhalv10028371m.g, Thhalv10028436m.g, Thhalv10028477m.g, Thhalv10028538m.g, Thhalv10028590m.g, Thhalv10028619m.g, Thhalv10028675m.g, Thhalv10028827m.g, Thhalv10028842m.g, Thhalv10028893m.g, Thhalv10028924m.g, Thhalv10028979m.g, Thhalv10029082m.g, Thhalv10029102m.g,
Thhalv10029116m.g, Thhalv10029129m.g, Thhalv10029131m.g, Thhalv10029144m.g, Thhalv10029148m.g, Thhalv10029219m.g, Thhalv10029225m.g, Thhalv10029277m.g, Thhalv10029316m.g, Thhalv10029347m.g, Thhalv10029349m.g, Thhalv10029399m.g, Thhalv10029438m.g, Thhalv10029494m.g

Regulon: Thhalv10022110m.g targets
